Chromatin organisation > organelle machinery > SWI-B chromatin-remodeling complexes
Triticum dicoccoides, MapMan bin assignment (PLAZA 5.0)

Identifier: 12.6.1
Parent bin: Chromatin organisation > organelle machinery
Child terms with annotated genes: Chromatin organisation > organelle machinery > SWI-B chromatin-remodeling complexes > component SWIB (8)

Chromatin organisation > organelle machinery > SWI-B chromatin-remodeling complexes > component SWIB (8):
LOC119303234, LOC119307961, LOC119313950, LOC119324983, TRIDC5AG016150, TRIDC5BG062130, TRIDC5BG062500, TRIDC6AG010430
